CTP biosynthesis via de novo pathway in Mucilaginibacter frigoritolerans

Class: Pyrimidine metabolism. Proteins placed by automatic annotation (unreviewed entries).

Sub-pathway: UDP from UMP (UMPK route)
Step 1 of 1: UMP kinase (EC 2.7.4.22). Genes: pyrH (JN11_03683, A0A562TUI9)
  UMP + ATP = UDP + ADP [RHEA:24400]

Sub-pathway: CTP from UDP
Step 2 of 2: CTP synthase (glutamine hydrolyzing) (EC 6.3.4.2). Genes: pyrG (JN11_00474, A0A562UG63)
  UTP + L-glutamine + ATP + H2O = CTP + L-glutamate + ADP + phosphate + 2 H(+) [RHEA:26426]
  L-glutamine + H2O = L-glutamate + NH4(+) [RHEA:15889]
  UTP + NH4(+) + ATP = CTP + ADP + phosphate + 2 H(+) [RHEA:16597]
